UDP-4-deoxy-4-formamido-beta-L-arabinose biosynthesis in Buttiauxella brennerae ATCC 51605

Class: Nucleotide-sugar biosynthesis. Proteins placed by automatic annotation (unreviewed entries).

Sub-pathway: UDP-4-deoxy-4-formamido-beta-L-arabinose from UDP-alpha-D-glucuronate
Step 1 of 3: UDP-4-amino-4-deoxy-L-arabinose formyltransferase (EC 2.1.2.13); UDP-glucuronic acid oxidase (UDP-4-keto-hexauronic acid decarboxylating) (EC 1.1.1.305). Genes: arnA (M975_1812, A0A1B7IQA5)
  UDP-4-amino-4-deoxy-beta-L-arabinose + (6R)-10-formyltetrahydrofolate = UDP-4-deoxy-4-formamido-beta-L-arabinose + (6S)-5,6,7,8-tetrahydrofolate + H(+) [RHEA:24706]
  UDP-alpha-D-glucuronate + NAD(+) = UDP-beta-L-threo-pentopyranos-4-ulose + CO2 + NADH [RHEA:24702]
Step 2 of 3: UDP-4-amino-4-deoxy-L-arabinose aminotransferase (EC 2.6.1.87). Genes: arnB (M975_1814, A0A1B7IQB2)
  UDP-4-amino-4-deoxy-beta-L-arabinose + 2-oxoglutarate = UDP-beta-L-threo-pentopyranos-4-ulose + L-glutamate [RHEA:24710]
